Amino acid metabolism > pyruvate group amino acid biosynthesis > pyruvate-derived amino acids
Physcomitrium patens, MapMan bin assignment (MapMan store resource 542)

Identifier: 4.3.2
Parent bin: Amino acid metabolism > pyruvate group amino acid biosynthesis
Child terms with annotated genes: Amino acid metabolism > pyruvate group amino acid biosynthesis > pyruvate-derived amino acids > acetolactate synthase complex (4); Amino acid metabolism > pyruvate group amino acid biosynthesis > pyruvate-derived amino acids > ketol-acid reductoisomerase (2); Amino acid metabolism > pyruvate group amino acid biosynthesis > pyruvate-derived amino acids > dihydroxy-acid dehydratase (1); Amino acid metabolism > pyruvate group amino acid biosynthesis > pyruvate-derived amino acids > valine/leucine/isoleucine aminotransferase (5); Amino acid metabolism > pyruvate group amino acid biosynthesis > pyruvate-derived amino acids > leucine (6)

Amino acid metabolism > pyruvate group amino acid biosynthesis > pyruvate-derived amino acids > acetolactate synthase complex (4):
- pp3c10_21800v3.1
- pp3c20_22440v3.1
- pp3c21_6120v3.1
- pp3c22_2520v3.1

Amino acid metabolism > pyruvate group amino acid biosynthesis > pyruvate-derived amino acids > ketol-acid reductoisomerase (2):
- pp3c21_20900v3.1
- pp3c19_22360v3.1

Amino acid metabolism > pyruvate group amino acid biosynthesis > pyruvate-derived amino acids > dihydroxy-acid dehydratase (1):
pp3c11_18700v3.1

Amino acid metabolism > pyruvate group amino acid biosynthesis > pyruvate-derived amino acids > valine/leucine/isoleucine aminotransferase (5):
- pp3c10_12890v3.1
- pp3c14_21300v3.1
- pp3c17_21600v3.1
- pp3c1_40350v3.1
- pp3c3_15010v3.1

Amino acid metabolism > pyruvate group amino acid biosynthesis > pyruvate-derived amino acids > leucine (6):
- pp3c14_19120v3.1
- pp3c1_29090v3.1
- pp3c22_9260v3.1
- pp3c3_21830v3.1
- pp3c4_11270v3.1
- pp3c4_4420v3.1
